SARS-CoV-2 envelope lipid composition and human cell binding
Danio rerio pathway, WikiPathways WP5255
This pathway was inferred from Homo sapiens pathway WP5255.gpml (WP5255_r20260823105300) with a 100.0% conversion rate.
Classified as: disease pathway; COVID-19

This pathway captures the finding of Saud et al. that it is the virion membrane that is an active participant in the cellular uptake of the SARS-CoV-2 virion. Results show the lipid composition of the virion membrane to be different from that of the host cell.

Interactions:
- phosphatidyl-L-serine binds AXL (PMID 34797899)
- aminophospholipid stimulates [Blood clothing] (PMID 35436499)

Also drawn, without a connecting line: phosphatidyl- ethanolamine; Phospholipids; cholesterol; sphingolipids

Genes and proteins (1): axl

Metabolites: cholesterol, phosphatidyl-L-serine, aminophospholipid, Phospholipids, sphingolipids, phosphatidyl- ethanolamine

Linked pathways: Blood clothing
Diagram labels: human cell; Outer leaflet; Virion Envelope Membrane; Inner leaflet; Abundance:; mostly; some
References:
- Saud Z et al. (2022) The SARS-CoV2 envelope differs from host cells, exposes procoagulant lipids, and is disrupted in vivo by oral rinses. J Lipid Res. PMID 35436499
- Bohan D et al. (2021) Phosphatidylserine receptors enhance SARS-CoV-2 infection. PLoS Pathog. PMID 34797899